Organism: Salimicrobium jeotgali MJ3, genome GCF_001685435.2 (Bacilli); 11 of 16 orthologous groups of one pathway present.

- RsmA, 16S rRNA A1518 and A1519 N6-dimethyltransferase RsmA/KsgA/DIM1 (COG0030; EC 2.1.1.182): AAV35_RS13570 (WP_008591362.1, 291 aa)
- RsmB, 16S rRNA C967 or C1407 C5-methylase, RsmB/RsmF family (COG0144; EC 2.1.1.176): AAV35_RS07400 (WP_040609328.1, 447 aa)
- RsmC, 16S rRNA G1207 or 23S rRNA G1835 methylase RsmC/RlmG (COG2813; EC 2.1.1.172;EC 2.1.1.174): AAV35_RS13230 (WP_008592505.1, 200 aa)
- RsmD, 16S rRNA G966 N2-methylase RsmD (COG0742; EC 2.1.1.171): AAV35_RS07625 (WP_008589724.1, 185 aa)
- RsmE, 16S rRNA U1498 N3-methylase RsmE (COG1385; EC 2.1.1.193): AAV35_RS05450 (WP_244890595.1, 248 aa)
- RsmG, 16S rRNA G527 N7-methylase RsmG (COG0357; EC 2.1.1.170): AAV35_RS00065 (WP_008590304.1, 238 aa)
- RmsH, 16S rRNA C1402 N4-methylase RsmH (COG0275; EC 2.1.1.199): AAV35_RS04165 (WP_008587401.1, 190 aa), AAV35_RS07570 (WP_008589743.1, 325 aa)
- RsmI, 16S rRNA C1402 (ribose-2'-O) methylase RsmI (COG0313; EC 2.1.1.198): AAV35_RS13600 (WP_008591348.1, 289 aa)
- RimM, 16S rRNA maturation factor RimM (COG0806): AAV35_RS07255 (WP_008587939.1, 172 aa)
- RsuA, 16S rRNA U516 or 23S rRNA U2605 pseudouridylate synthase RsuA (COG1187; EC 5.4.99.19): AAV35_RS04215 (WP_008590813.1, 242 aa), AAV35_RS06035 (WP_008587432.1, 242 aa)
- YbeY, 16S rRNA maturation RNase YbeY (COG0319): AAV35_RS05490 (WP_040609211.1, 155 aa)
Not found in this genome: IMP4 (COG2136), Nop10 (COG2260), Tsr3 (COG2042), GAR1 (COG3277), RlmE (COG0293)

Pathway or system: 16S rRNA modification.
